Organism: Rattus norvegicus

Ligands in cell-cell communication lists:
1. Amh (Anti-Muellerian hormone): listed by ConnectomeDB2025; inferred from the human pair; PMID 34155118

Receptor: Amhr2
Protein name: Anti-Muellerian hormone type-2 receptor